AGORA2 Klebsiella sp 1 1 55: Pentose and glucuronate interconversions
Organism: Klebsiella sp 1 1 55
18 reactions and 21 genes.
Reactions are grouped by the subsystem they have in other AGORA2 strains.

- 2,5-Dioxopentanoate + H2O + NADP+ <=> 2-Oxoglutarate + 2 H+ + NADPH in the cytoplasm. 2,5-dioxopentanoate:NADP+ 5-oxidoreductase (EC 1.2.1.3, 1.2.1.26), encoded by 469608.3.peg.4530.
- D-ribulose 5-phosphate(2-) <=> D-Arabinose 5-phosphate in the cytoplasm. arabinose-5-phosphate isomerase (EC 5.3.1.13), encoded by 469608.3.peg.2869.
- D-Arabitol + NAD+ <=> H+ + NADH + D-xylulose in the cytoplasm. D-arabitol dehydrogenase (EC 1.1.1.11), encoded by 469608.3.peg.1644.
- aldehydo-D-xylose <=> D-xylulose in the cytoplasm. xylose isomerase (EC 5.3.1.5), encoded by 469608.3.peg.3666 or 469608.3.peg.3945.
- D-Altronate => 2-Dehydro-3-deoxy-D-gluconate + H2O in the cytoplasm. altronate hydrolase (EC 4.2.1.7), encoded by 469608.3.peg.3438.
- 2-Dehydro-3-deoxy-D-gluconate + ATP => 2-Dehydro-3-deoxy-D-gluconate 6-phosphate + ADP + H+ in the cytoplasm. 2-dehydro-3-deoxygluconokinase (EC 2.7.1.178, 2.7.1.45), encoded by 469608.3.peg.3717.
- L-arabinose <=> L-Ribulose in the cytoplasm. L-arabinose isomerase (EC 5.3.1.4), encoded by 469608.3.peg.4412.
- D-glucuronate <=> D-Fructuronate in the cytoplasm. glucuronate isomerase (D-glucuronate) (EC 5.3.1.12), encoded by 469608.3.peg.3439.
- D-Mannonate + NAD+ <=> D-Fructuronate + H+ + NADH in the cytoplasm. Mannonate oxidoreductase (EC 1.1.1.57), encoded by 469608.3.peg.1062.
- D-Galacturonate <=> D-Tagaturonate in the cytoplasm. glucuronate isomerase (D-galacturonate) (EC 5.3.1.12), encoded by 469608.3.peg.3439.
- D-Altronate + NAD+ <=> H+ + NADH + D-Tagaturonate in the cytoplasm. tagaturonate reductase (EC 1.1.1.58), encoded by 469608.3.peg.1247 or 469608.3.peg.4522.
- 3-keto-L-gulonate-6-phosphate + H+ => CO2 + L-Xylulose 5-phosphate in the cytoplasm. 3-keto-L-gulonate 6-phosphate decarboxylase (EC 4.1.1.85), encoded by 469608.3.peg.4058.
- L-Ribulose 5-phosphate <=> L-Xylulose 5-phosphate in the cytoplasm. L-ribulose-5-phosphate 3-epimerase, encoded by 469608.3.3846_38.peg.
- H+ + (R)-lactaldehyde + NADPH <=> (R)-propane-1,2-diol + NADP+ in the cytoplasm. Lacaldehyde reductase (R-propane-1,2-diol forming), NADPH (EC 1.1.1.21), encoded by 469608.3.peg.3131.
- D-Mannonate => 2-Dehydro-3-deoxy-D-gluconate + H2O in the cytoplasm. D-mannonate hydrolyase (EC 4.2.1.8), encoded by 469608.3.peg.1063 or 469608.3.peg.2882.
- L-Ribulose 5-phosphate <=> D-xylulose 5-phosphate(2-) in the cytoplasm. L-ribulose-phosphate 4-epimerase (EC 5.1.3.4), encoded by 469608.3.peg.4413.
- ATP + L-xylulose <=> ADP + H+ + L-Xylulose 1-phosphate in the cytoplasm. Rhamnulokinase (EC 2.7.1.5), encoded by 469608.3.peg.4899.
- H2O + 2 NAD+ + UDPglucose <=> 3 H+ + 2 NADH + UDP-D-glucuronate in the cytoplasm. UDPglucoseNAD+ oxidoreductase (EC 1.1.1.22), encoded by 469608.3.peg.1690 or 469608.3.peg.5003.